Ubiquitin mediated proteolysis - Punctularia strigosozonata
KEGG pathway psq04120
Organism: Punctularia strigosozonata (Eukaryotes > Fungi > Basidiomycetes > Agaricomycetes)
Derived from the reference map by orthology, which does not show that the pathway is active here.
Class: Genetic Information Processing > Folding, sorting and degradation

Protein ubiquitination plays an important role in eukaryotic cellular processes. It mainly functions as a signal for 26S proteasome dependent protein degradation. The addition of ubiquitin to proteins being degraded is performed by a reaction cascade consisting of three enzymes, named E1 (ubiquitin activating enzyme), E2 (ubiquitin conjugating enzyme), and E3 (ubiquitin ligase). Each E3 has specificity to its substrate, or proteins to be targeted by ubiquitination. Many E3s are discovered in eukaryotes and they are classified into four types: HECT type, U-box type, single RING-finger type, and multi-subunit RING-finger type. Multi-subunit RING-finger E3s are exemplified by cullin-Rbx E3s and APC/C. They consist of a RING-finger-containing subunit (RBX1 or RBX2) that functions to bind E2s, a scaffold-like cullin molecule, adaptor proteins, and a target recognizing subunit that binds substrates.

## Genes
* PUNSTDRAFT_101350: ubiquitin-domain-containing protein [K02977]
* PUNSTDRAFT_51364: ubiquitin activating enzyme [K03178; EC 6.2.1.45]
* PUNSTDRAFT_97317: hypothetical protein [K10684; EC 6.2.1.45]
* PUNSTDRAFT_146335: hypothetical protein [K10685; EC 6.2.1.45]
* PUNSTDRAFT_53600: hypothetical protein [K10686; EC 6.2.1.64]
* PUNSTDRAFT_96290: ubiquitin-conjugating enzyme [K10573; EC 2.3.2.23]
* PUNSTDRAFT_88295: hypothetical protein [K06688; EC 2.3.2.23]
* PUNSTDRAFT_113776: ubiquitin-conjugating enzyme E2 [K06689; EC 2.3.2.23]
* PUNSTDRAFT_106844: ubiquitin-conjugating enzyme [K10575; EC 2.3.2.23]
* PUNSTDRAFT_91437: ubiquitin-conjugating enzyme [K04555; EC 2.3.2.23]
* PUNSTDRAFT_119552: hypothetical protein [K10576; EC 2.3.2.23]
* PUNSTDRAFT_53556: ubiquitin-conjugating enzyme 9 [K10577]
* PUNSTDRAFT_103885: UBC-like protein [K10578; EC 2.3.2.23]
* PUNSTDRAFT_51739: UBC-like protein [K04554; EC 2.3.2.23]
* PUNSTDRAFT_81407: hypothetical protein [K04649; EC 2.3.2.23]
* PUNSTDRAFT_55435: ubiquitin-conjugating enzyme [K10580; EC 2.3.2.23]
* PUNSTDRAFT_140436: hypothetical protein [K10581; EC 2.3.2.24]
* PUNSTDRAFT_73814: ubiquitin-conjugating enzyme E2s [K10583; EC 2.3.2.23]
* PUNSTDRAFT_141592: HECT-domain-containing protein [K10589; EC 2.3.2.26]
* PUNSTDRAFT_120033: hypothetical protein [K10590; EC 2.3.2.26]
* PUNSTDRAFT_135581: HECT-domain-containing protein [K10591; EC 2.3.2.26]
* PUNSTDRAFT_83596: hypothetical protein [K10592; EC 2.3.2.26]
* PUNSTDRAFT_131213: hypothetical protein [K10597; EC 2.3.2.27]
* PUNSTDRAFT_117697: cyclophilin-like protein [K10598; EC 5.2.1.8]
* PUNSTDRAFT_78919: WD40 repeat-like protein [K10599; EC 2.3.2.27]
* PUNSTDRAFT_95125: hypothetical protein [K04706; EC 2.3.2.-]
* PUNSTDRAFT_119134: hypothetical protein [K10601; EC 2.3.2.27]
* PUNSTDRAFT_80891: Rbx1 protein [K03868; EC 2.3.2.32]
* PUNSTDRAFT_18709: E3 ubiquitin ligase SCF complex Skp subunit [K03094]
* PUNSTDRAFT_104688: hypothetical protein [K03094]
* PUNSTDRAFT_124012: WD40 repeat-like protein [K03362]
* PUNSTDRAFT_91144: WD40 repeat-like protein [K03361]
* PUNSTDRAFT_71482: WD40 repeat-like protein [K03361]
* PUNSTDRAFT_69403: WD40 repeat-like protein [K10259]
* PUNSTDRAFT_64863: SCF E3 ubiquitin ligase complex F-box protein grrA [K03360]
* PUNSTDRAFT_132968: RNI-like protein [K03360]
* PUNSTDRAFT_138383: POZ domain-containing protein [K03872]
* PUNSTDRAFT_86155: Cullin-domain-containing protein [K03869]
* PUNSTDRAFT_57860: Cullin-4B [K10609]
* PUNSTDRAFT_97523: hypothetical protein [K10610]
* PUNSTDRAFT_94105: anaphase-promoting complex subunit Apc11 [K03358]
* PUNSTDRAFT_94091: RING/U-box [K03358]
* PUNSTDRAFT_118507: ubiquitin-protein ligase [K03349]
* PUNSTDRAFT_129849: WD40 repeat-like protein [K03363]
* PUNSTDRAFT_105386: WD40 repeat-like protein [K03364]
* PUNSTDRAFT_106906: hypothetical protein [K03348]
* PUNSTDRAFT_93841: TPR-like protein [K03350]
* PUNSTDRAFT_59241: hypothetical protein [K03351]
* PUNSTDRAFT_105115: hypothetical protein [K03352]
* PUNSTDRAFT_101987: TPR-like protein [K03353]
* PUNSTDRAFT_98394: TPR-like protein [K03355]
* PUNSTDRAFT_55257: anaphase-promoting complex subunit 10 [K03357]

## Related pathways
* Proteasome
